Organism: Marinobacterium aestuarii. Proteins placed by automatic annotation (unreviewed entries).

Member: 3-hydroxyisobutyrate dehydrogenase (EC 1.1.1.31). Genes: A8C75_06945 (A0A1A9EVR1)
  3-hydroxy-2-methylpropanoate + NAD(+) = 2-methyl-3-oxopropanoate + NADH + H(+) [RHEA:17681]

Pathway: L-valine degradation (amino-acid degradation) in Marinobacterium aestuarii.
